Vocar.0003s0247 targets
Volvox carteri, PlantRegMap

Method: promoter scan with the factor's binding motif, no further support

Genes with the motif in their promoter (66):
Vocar.0001s0041, Vocar.0001s0124, Vocar.0001s0353, Vocar.0001s0659, Vocar.0001s0717, Vocar.0001s0890, Vocar.0001s0941, Vocar.0001s1424, Vocar.0001s1533, Vocar.0001s1665, Vocar.0001s1797, Vocar.0002s0008, Vocar.0002s0009, Vocar.0002s0388, Vocar.0002s0395, Vocar.0002s0437, Vocar.0002s0438, Vocar.0003s0124, Vocar.0003s0222, Vocar.0003s0246, Vocar.0003s0257, Vocar.0004s0018, Vocar.0004s0019, Vocar.0004s0438, Vocar.0006s0167,
Vocar.0007s0051, Vocar.0008s0237, Vocar.0009s0099, Vocar.0009s0299, Vocar.0009s0342, Vocar.0011s0242, Vocar.0011s0257, Vocar.0013s0210, Vocar.0014s0054, Vocar.0014s0216, Vocar.0015s0088, Vocar.0018s0251, Vocar.0019s0039, Vocar.0019s0151, Vocar.0020s0190, Vocar.0021s0044, Vocar.0021s0084, Vocar.0022s0172, Vocar.0023s0129, Vocar.0024s0085, Vocar.0024s0204, Vocar.0024s0211, Vocar.0025s0136, Vocar.0025s0153, Vocar.0027s0111,
Vocar.0029s0061, Vocar.0031s0128, Vocar.0032s0091, Vocar.0033s0095, Vocar.0035s0002, Vocar.0046s0034, Vocar.0051s0030, Vocar.0051s0041, Vocar.0051s0042, Vocar.0062s0012, Vocar.0064s0027, Vocar.0074s0017, Vocar.0083s0004, Vocar.0083s0005, Vocar.0103s0006, Vocar.1099s0001
